Organism: Mus musculus (translated from human by orthology)
Evidence: text mining, prediction, high-throughput screens or automatic expansion of pathway diagrams; not curated as such by hand

Text-mined or predicted regulation:
- Tp53 (Cellular tumor antigen p53) induces transcription of [this gene product] [ExTRI, PAZAR, DoRothEA confidence D; PMID 16479015, 21394211]
- Transcription factors without a cited paper, each regulates transcription of [this gene product]: Ctcf, Egr1, Foxa1, Sox2 [PAZAR, DoRothEA confidence D]; Ep300 [ENCODE-distal]; Ets1, Myb [RegNetwork, TRED, DoRothEA confidence D]

Target: Ifi204
Identifier: P0DOV2
Protein name: Interferon-activable protein 204